Organism: Trochodendron aralioides
Source: MapMan bin assignment (PLAZA 5.0)

Genes assigned to this bin (3):
- TAR633G0926
- TAR636G0743
- TAR636G1551

MapMan bin: Protein modification > lipidation > glycophosphatidylinositol (GPI) anchor addition > GPI pre-assembly > GPI N-acetylglucosamine transferase complex > component PIG-C
Identifier: 18.3.4.1.1.2
Parent bin: Protein modification > lipidation > glycophosphatidylinositol (GPI) anchor addition > GPI pre-assembly > GPI N-acetylglucosamine transferase complex
